Pathway: Caprolactam degradation - Christiangramia fulva
KEGG pathway grs00930
Organism: Christiangramia fulva (Prokaryotes > Bacteria > Bacteroidota > Christiangramia)
Genes are placed on KEGG's reference pathway by orthology. The organism may not use every step.
Class: Metabolism > Xenobiotics biodegradation and metabolism

## Reactions
epsilon-Caprolactone => 6-Hydroxyhexanoic acid. epsilon-Caprolactone + H2O <=> 6-Hydroxyhexanoic acid (R03751, EC 3.1.1.17). Catalysed by gluconolactonase: C7S20_16275.
6-Hydroxyhexanoic acid => Adipate semialdehyde. 6-Hydroxyhexanoic acid + NADP+ <=> Adipate semialdehyde + NADPH + H+ (R05231, EC 1.1.1.2). Catalysed by alcohol dehydrogenase (NADP+): C7S20_16460.
